Nucleotide salvage pathway in Lachnospiraceae nov ERR1022289
Subsystem of AGORA2 Lachnospiraceae nov ERR1022289, a genome-scale metabolic model of Lachnospiraceae nov ERR1022289, version 2.01. It holds 4 reactions and 3 genes.
Reactions are grouped by the subsystem they have in other AGORA2 strains.

- Adenine + 5-Phospho-alpha-D-ribose 1-diphosphate -> AMP + Diphosphate in the cytoplasm. Adenine Phosphoribosyltransferase (EC 2.4.2.7, 2.4.2.8), encoded by ERR1022289.contigs.RAST.CDS.1867.
- Guanine + 5-Phospho-alpha-D-ribose 1-diphosphate -> GMP + Diphosphate in the cytoplasm. Guanine Phosphoribosyltransferase (EC 2.4.2.22, 2.4.2.7, 2.4.2.8), encoded by ERR1022289.contigs.RAST.CDS.1260.
- Hypoxanthine + 5-Phospho-alpha-D-ribose 1-diphosphate -> IMP + Diphosphate in the cytoplasm. Hypoxanthine Phosphoribosyltransferase (Hypoxanthine) (EC 2.4.2.8), encoded by ERR1022289.contigs.RAST.CDS.1260.
- 5-Phospho-alpha-D-ribose 1-diphosphate + uracil -> Diphosphate + UMP in the cytoplasm. uracil phosphoribosyltransferase (EC 2.4.2.9), encoded by unknown gene and ERR1022289.contigs.RAST.CDS.407.